L-lysine biosynthesis via DAP pathway in Caproicibacterium amylolyticum

Class: Amino-acid biosynthesis. Proteins placed by automatic annotation (unreviewed entries).

Sub-pathway: (S)-tetrahydrodipicolinate from L-aspartate
Step 1 of 4: aspartate kinase (EC 2.7.2.4). Genes: H6X83_05495 (A0A7G9WK59)
  L-aspartate + ATP = 4-phospho-L-aspartate + ADP [RHEA:23776]
Step 3 of 4: 4-hydroxy-tetrahydrodipicolinate synthase (EC 4.3.3.7). Genes: dapA (H6X83_06735, A0A7G9WKS5)
  L-aspartate 4-semialdehyde + pyruvate = (2S,4S)-4-hydroxy-2,3,4,5-tetrahydrodipicolinate + H2O + H(+) [RHEA:34171]
Step 4 of 4: 4-hydroxy-tetrahydrodipicolinate reductase (EC 1.17.1.8). Genes: dapB (H6X83_06740, A0A7G9WKS6)
  (S)-2,3,4,5-tetrahydrodipicolinate + NADP(+) + H2O = (2S,4S)-4-hydroxy-2,3,4,5-tetrahydrodipicolinate + NADPH + H(+) [RHEA:35331]
  (S)-2,3,4,5-tetrahydrodipicolinate + NAD(+) + H2O = (2S,4S)-4-hydroxy-2,3,4,5-tetrahydrodipicolinate + NADH + H(+) [RHEA:35323]

Sub-pathway: LL-2,6-diaminopimelate from (S)-tetrahydrodipicolinate (aminotransferase route)
Step 1 of 1: LL-diaminopimelate aminotransferase (EC 2.6.1.83). Genes: dapL (H6X83_08815, A0A7G9WEE6)
  (2S,6S)-2,6-diaminopimelate + 2-oxoglutarate = (S)-2,3,4,5-tetrahydrodipicolinate + L-glutamate + H2O + H(+) [RHEA:23988]

Sub-pathway: DL-2,6-diaminopimelate from LL-2,6-diaminopimelate
Step 1 of 1: diaminopimelate epimerase (EC 5.1.1.7). Genes: dapF (H6X83_08820, A0A7G9WEE7)
  (2S,6S)-2,6-diaminopimelate = meso-2,6-diaminopimelate [RHEA:15393]

Sub-pathway: L-lysine from DL-2,6-diaminopimelate
Step 1 of 1: diaminopimelate decarboxylase (EC 4.1.1.20). Genes: lysA (H6X83_06610, A0A7G9WL87)
  meso-2,6-diaminopimelate + H(+) = L-lysine + CO2 [RHEA:15101]
